Organism: Coffea canephora
Source: MapMan bin assignment (PLAZA 5.0)

Genes assigned to this bin (2):
- Cc01_g14420
- Cc07_g15230

MapMan bin: Amino acid metabolism > biosynthesis > aspartate family > asparagine > glutamine-dependent asparagine synthetase
Identifier: 4.1.2.1.1
Parent bin: Amino acid metabolism > biosynthesis > aspartate family > asparagine
